# Cobalamin transport and metabolism - Mesoterricola sediminis
KEGG pathway msea04980
Organism: Mesoterricola sediminis (Prokaryotes > Bacteria > Acidobacteriota > Mesoterricola)
The steps and any description are KEGG's general ones. This genome's genes are matched to them by orthology.
Class: Organismal Systems > Digestive system

Interactions and regulation (reference wiring, genes placed by orthology)
- Key: -> activation, -| inhibition, => induced expression, =| repressed expression, --- binding, -+- dissociation, ..> indirect effect, -/- lost interaction, ... state change.
- METESE_34470 [MMAB] -> Cob(II)alamin (binding/association)
- Cobamide coenzyme --- METESE_05500 [MMAA]

Genes
- METESE_34470: ATP--cob(I)alamin adenosyltransferase [K00798; EC 2.5.1.17]
- METESE_05500: methylmalonyl Co-A mutase-associated GTPase MeaB [K07588; EC 3.6.5.-]
- metH (METESE_02140): 5-methyltetrahydrofolate--homocysteine methyltransferase [K00548; EC 2.1.1.13]
